# RNA biosynthesis > RNA polymerase II-dependent transcription > transcription co-activation > MEDIATOR complex > tail module > component MED16

Organism: Lactuca sativa
Source: MapMan bin assignment (PLAZA 5.0)

Genes assigned to this bin (3):
- Lsat_1_v5_gn_4_52460
- Lsat_1_v5_gn_7_19581
- Lsat_1_v5_gn_7_19601

Identifier: 15.3.4.4.3.6
Parent bin: RNA biosynthesis > RNA polymerase II-dependent transcription > transcription co-activation > MEDIATOR complex > tail module
